Glyoxylate and dicarboxylate metabolism - Rhodococcus sacchari
KEGG pathway rsf00630
Organism: Rhodococcus sacchari (Prokaryotes > Bacteria > Actinomycetota > Rhodococcus)
The steps and any description are KEGG's general ones. This genome's genes are matched to them by orthology.
Only part of this genome's gene assignments is listed here.
Class: Metabolism > Carbohydrate metabolism

## Propanoyl-CoA metabolism, propanoyl-CoA => succinyl-CoA (module M00741, partly present)
Step 1: Propanoyl-CoA => (S)-Methylmalonyl-CoA. ATP + Propanoyl-CoA + HCO3- <=> ADP + Orthophosphate + (S)-Methylmalonyl-CoA (R01859, EC 6.4.1.3). Catalysed by acetyl-CoA/propionyl-CoA/long-chain acyl-CoA carboxylase, biotin carboxylase, biotin carboxyl carrier protein: OED52_14455.
Step 2: (S)-Methylmalonyl-CoA => (R)-Methylmalonyl-CoA. (R)-Methylmalonyl-CoA <=> (S)-Methylmalonyl-CoA (R02765, EC 5.1.99.1). Catalysed by methylmalonyl-CoA/ethylmalonyl-CoA epimerase: mce (OED52_07480).
Step 3: (R)-Methylmalonyl-CoA <=> Succinyl-CoA (R00833, EC 5.4.99.2). Catalysed by methylmalonyl-CoA mutase: mutA (OED52_10215), scpA (OED52_10220).

## Further reactions
  (2S)-Ethylmalonyl-CoA <=> (2R)-Ethylmalonyl-CoA (R09979, EC 5.1.99.1). Catalysed by methylmalonyl-CoA/ethylmalonyl-CoA epimerase: mce.
  Hydrogen peroxide => Oxygen. 2 Hydrogen peroxide <=> Oxygen + 2 H2O (R00009, EC 1.11.1.6). Catalysed by catalase: OED52_00300.
  Glycine => Ammonia. Glycine + Tetrahydrofolate + NAD+ <=> 5,10-Methylenetetrahydrofolate + Ammonia + CO2 + NADH + H+ (R01221, EC 1.4.1.27). Catalysed by glycine cleavage system P protein (glycine dehydrogenase): gcvP (OED52_11165); dihydrolipoyl dehydrogenase: lpdA (OED52_16445); glycine cleavage system T protein (aminomethyltransferase): gcvT (OED52_12455); glycine cleavage system H protein: gcvH (OED52_11190).
  Acetyl-CoA + Oxaloacetate <=> Citrate. Citrate + CoA <=> Acetyl-CoA + H2O + Oxaloacetate (R00351, EC 2.3.3.1). Catalysed by citrate synthase: OED52_03890.
  Isocitrate => Glyoxylate. Isocitrate <=> Succinate + Glyoxylate (R00479, EC 4.1.3.1). Catalysed by isocitrate/methylisocitrate lyase: aceA (OED52_16360).
  2-Oxoglutarate + Glyoxylate => 2-Hydroxy-3-oxoadipate. 2-Hydroxy-3-oxoadipate + CO2 <=> 2-Oxoglutarate + Glyoxylate (R00474, EC 2.2.1.5). Catalysed by multifunctional 2-oxoglutarate metabolism enzyme: OED52_05995.
  Acetate => Acetyl-CoA. ATP + Acetate + CoA <=> AMP + Diphosphate + Acetyl-CoA (R00235, EC 6.2.1.1). Catalysed by acetyl-CoA synthetase: acs (OED52_01805).
  N-Formylderivatives => Formate. 10-Formyltetrahydrofolate + H2O <=> Formate + Tetrahydrofolate (R00944, EC 3.5.1.10). Catalysed by formyltetrahydrofolate deformylase: purU (OED52_16155).

## Modules complete in this genome
  Glycine cleavage system (M00621)
